MapMan bin: Lipid metabolism > fatty acid biosynthesis > plastidial fatty acid synthase (ptFAS) system > ketoacyl-ACP synthase (ptKAS) activities
Species: Aegilops tauschii
Database: MapMan bin assignment (PLAZA 5.0)
Identifier: 5.1.4.2
Parent bin: Lipid metabolism > fatty acid biosynthesis > plastidial fatty acid synthase (ptFAS) system
Child terms with annotated genes: Lipid metabolism > fatty acid biosynthesis > plastidial fatty acid synthase (ptFAS) system > ketoacyl-ACP synthase (ptKAS) activities > ketoacyl-ACP synthase I (4); Lipid metabolism > fatty acid biosynthesis > plastidial fatty acid synthase (ptFAS) system > ketoacyl-ACP synthase (ptKAS) activities > ketoacyl-ACP synthase II (1); Lipid metabolism > fatty acid biosynthesis > plastidial fatty acid synthase (ptFAS) system > ketoacyl-ACP synthase (ptKAS) activities > ketoacyl-ACP synthase III (1)

Lipid metabolism > fatty acid biosynthesis > plastidial fatty acid synthase (ptFAS) system > ketoacyl-ACP synthase (ptKAS) activities > ketoacyl-ACP synthase I (4):
AET2Gv20265700, AET2Gv20712600, AET2Gv20265300, AET7Gv20421400

Lipid metabolism > fatty acid biosynthesis > plastidial fatty acid synthase (ptFAS) system > ketoacyl-ACP synthase (ptKAS) activities > ketoacyl-ACP synthase II (1):
AET2Gv20351200

Lipid metabolism > fatty acid biosynthesis > plastidial fatty acid synthase (ptFAS) system > ketoacyl-ACP synthase (ptKAS) activities > ketoacyl-ACP synthase III (1):
- AET2Gv21145600
